Salicylate biosynthesis

Organism: Oryza rufipogon
Source: Plant Reactome R-ORU-1119261; GO: salicylic acid biosynthetic process (GO:0009697)

Inferred computationally, by protein orthology, from the curated rice pathway; names of forms and residue numbers follow that pathway's proteins.

Part of: Secondary metabolism

Steps (the source gives no order):

Step 1: isochorismate synthase, plastid stroma
Reaction: CRSM => isochorismate
Takes place in: plastid stroma
Catalyst: ORUFI09G07840, isochorismate synthase activity (EC 5.4.4.2)
Where:
  CRSM = chorismic acid
  isochorismate = isochorismic acid

Step 2: Phenylalanine ammonia-lyase
Reaction: L-Phe => NH3 + trans-cinnamate
Takes place in: cytosol
Catalyst: phenylalanine ammonia-lyase, phenylalanine ammonia-lyase activity (EC 4.3.1.24)
Where:
  L-Phe = L-phenylalanine zwitterion
  trans-cinnamate = trans-cinnamic acid
  phenylalanine ammonia-lyase = any of ORUFI04G20370, ORUFI02G26110, ORUFI02G26100, ORUFI04G20390, ORUFI02G26080, ORUFI02G26090, ORUFI12G15310, ORUFI05G18490, ORUFI11G25780
Follows, from another pathway: aromatic amino acid transferase (in Phenylalanine biosynthesis I)
Leads on, in another pathway, to: Trans-cinnamate 4-monooxygenase (in Phenylpropanoid biosynthesis, initial reactions)

Members (10): ORUFI02G26080, ORUFI02G26090, ORUFI02G26100, ORUFI02G26110, ORUFI04G20370, ORUFI04G20390, ORUFI05G18490, ORUFI09G07840, ORUFI11G25780, ORUFI12G15310